MapMan bin: Amino acid metabolism > degradation > branched-chain amino acid > 3-hydroxyisobutyryl-CoA hydrolase (CHY)
Species: Brassica rapa
Database: MapMan bin assignment (PLAZA 5.0)
Identifier: 4.2.7.4
Parent bin: Amino acid metabolism > degradation > branched-chain amino acid

Genes assigned to this bin (6):
- BraA02t09380Z
- BraA04t17786Z
- BraA05t20511Z
- BraA05t20513Z
- BraA07t30154Z
- BraA08t33804Z
